Organism: Litoreibacter janthinus. Proteins placed by automatic annotation (unreviewed entries).

Sub-pathway: L-serine from 3-phospho-D-glycerate
Step 1 of 3: phosphoglycerate dehydrogenase (EC 1.1.1.95). Genes: SAMN04488002_0713 (A0A1I6G102)
  (2R)-3-phosphoglycerate + NAD(+) = 3-phosphooxypyruvate + NADH + H(+) [RHEA:12641]
Step 2 of 3: phosphoserine transaminase (EC 2.6.1.52). Genes: SAMN04488002_0714 (A0A1I6G1F8)
  O-phospho-L-serine + 2-oxoglutarate = 3-phosphooxypyruvate + L-glutamate [RHEA:14329]
Step 3 of 3: phosphoserine phosphatase (EC 3.1.3.3). Genes: SAMN04488002_0716 (A0A1I6G138)
  O-phospho-D-serine + H2O = D-serine + phosphate [RHEA:24873]
  O-phospho-L-serine + H2O = L-serine + phosphate [RHEA:21208]

Pathway: L-serine biosynthesis (amino-acid biosynthesis) in Litoreibacter janthinus.
